Limonene and pinene degradation - Mycolicibacterium pallens
KEGG pathway mpae00903
Organism: Mycolicibacterium pallens (Prokaryotes > Bacteria > Actinomycetota > Mycolicibacterium)
Projected from a reference pathway through KEGG orthologs, so not all of it need apply to this organism.
Class: Metabolism > Metabolism of terpenoids and polyketides

[Reactions]
Perillyl aldehyde => Perillic acid. Perillyl aldehyde + H2O + NAD+ <=> Perillic acid + NADH + H+ (R06366, EC 1.2.1.3). Catalysed by aldehyde dehydrogenase (NAD+): K0O64_00945, K0O64_01495, K0O64_14605, K0O64_16015, K0O64_16500, K0O64_18520, K0O64_21415, K0O64_21680, K0O64_23320, K0O64_24650, K0O64_25420.
(R)-Limonene => Limonene-1,2-epoxide. (R)-Limonene + NADH + Oxygen + H+ <=> Limonene-1,2-epoxide + NAD+ + H2O (R06398, EC 1.14.13.107). Catalysed by limonene 1,2-monooxygenase: K0O64_26315.
Limonene-1,2-epoxide => Limonene-1,2-diol. Limonene-1,2-epoxide + H2O <=> Limonene-1,2-diol (R05784, EC 3.3.2.8). Catalysed by limonene-1,2-epoxide hydrolase: K0O64_11360, K0O64_19160.
(S)-Limonene => (4S)-Limonene-1,2-epoxide. (S)-Limonene + NADH + H+ + Oxygen <=> (4S)-Limonene-1,2-epoxide + NAD+ + H2O (R09385, EC 1.14.13.107). Catalysed by limonene 1,2-monooxygenase: K0O64_26315.
(4S)-Limonene-1,2-epoxide => (1R,2R,4S)-Limonene-1,2-diol. (4S)-Limonene-1,2-epoxide + H2O <=> (1R,2R,4S)-Limonene-1,2-diol (R09387, EC 3.3.2.8). Catalysed by limonene-1,2-epoxide hydrolase: K0O64_11360, K0O64_19160.
(S)-Limonene => (4S)-Limonene-1,2-epoxide. (S)-Limonene + NADPH + Oxygen + H+ <=> (4S)-Limonene-1,2-epoxide + NADP+ + H2O (R09389, EC 1.14.13.107). Catalysed by limonene 1,2-monooxygenase: K0O64_26315.
(R)-Limonene => Limonene-1,2-epoxide. (R)-Limonene + NADPH + Oxygen + H+ <=> Limonene-1,2-epoxide + NADP+ + H2O (R09393, EC 1.14.13.107). Catalysed by limonene 1,2-monooxygenase: K0O64_26315.
